Cell cycle organisation > mitosis and meiosis > chromosome segregation > centromere assembly and maintenance > chromosome passenger complex (CPC)
Sequoiadendron giganteum, MapMan bin assignment (PLAZA 5.0)

Identifier: 13.3.2.2.1
Parent bin: Cell cycle organisation > mitosis and meiosis > chromosome segregation > centromere assembly and maintenance
Child terms with annotated genes: Cell cycle organisation > mitosis and meiosis > chromosome segregation > centromere assembly and maintenance > chromosome passenger complex (CPC) > kinase component beta-AURORA (2); Cell cycle organisation > mitosis and meiosis > chromosome segregation > centromere assembly and maintenance > chromosome passenger complex (CPC) > component INCENP/WYRD (6); Cell cycle organisation > mitosis and meiosis > chromosome segregation > centromere assembly and maintenance > chromosome passenger complex (CPC) > component BORR (1)

Cell cycle organisation > mitosis and meiosis > chromosome segregation > centromere assembly and maintenance > chromosome passenger complex (CPC) > kinase component beta-AURORA (2):
SEGI_38503, SEGI_15171

Cell cycle organisation > mitosis and meiosis > chromosome segregation > centromere assembly and maintenance > chromosome passenger complex (CPC) > component INCENP/WYRD (6):
SEGI_08832, SEGI_04158, SEGI_21926, SEGI_10864, SEGI_30671, SEGI_26437

Cell cycle organisation > mitosis and meiosis > chromosome segregation > centromere assembly and maintenance > chromosome passenger complex (CPC) > component BORR (1):
SEGI_02201
